A KEGG organism pathway
Organism: Marasmius oreades (fairy-ring mushroom) (Eukaryotes > Fungi > Basidiomycetes > Agaricomycetes)
Derived from the reference map by orthology, which does not show that the pathway is active here.

Genes:
  E1B28_011792 (66080867): uncharacterized protein [K10884]
  E1B28_003866 (66072942): uncharacterized protein [K10885]
  E1B28_013519 (66082594): uncharacterized protein [K10887; EC 3.1.-.-]
  E1B28_013753 (66082828): uncharacterized protein [K03512; EC 2.7.7.7, 4.2.99.-]
  E1B28_010183 (66079259): uncharacterized protein [K03513; EC 2.7.7.7]
  LIG4 (66076335): DNA ligase (ATP) [K10777; EC 6.5.1.1]
  E1B28_007532 (66076608): uncharacterized protein [K10777; EC 6.5.1.1]
  E1B28_012426 (66081501): uncharacterized protein [K10866; EC 3.6.-.-]
  MRE11 (66075470): meiotic recombination [K10865]
  FEN1 (66076159): Elongation of fatty acids protein 2 [K04799; EC 3.1.-.-]

The pathway described above: Non-homologous end-joining - Marasmius oreades (fairy-ring mushroom)
KEGG pathway more03450
Class: Genetic Information Processing > Replication and repair

Nonhomologous end joining (NHEJ) eliminates DNA double-strand breaks (DSBs) by direct ligation. NHEJ involves binding of the KU heterodimer to double-stranded DNA ends, recruitment of DNA-PKcs (MRX complex in yeast), processing of ends, and recruitment of the DNA ligase IV (LIG4)-XRCC4 complex, which brings about ligation. A recent study shows that bacteria accomplish NHEJ using just two proteins (Ku and DNA ligase), whereas eukaryotes require many factors. NHEJ repairs DSBs at all stages of the cell cycle, bringing about the ligation of two DNA DSBs without the need for sequence homology, and so is error-prone.
